Fzd8
Organism: Rattus norvegicus (translated from human by orthology)
Identifier: Q498S8
Protein name: Frizzled-8

Regulation collected from pathway and interaction resources:
A6HJT1 activates Fzd8 [CellCall, CellTalkDB, EMBRACE, Fantom5, HPMR, Ramilowski2015, STRING, Wang, connectomeDB2020, iTALK; PMID 15454084, 18528331, 15]
A6J2U6 activates Fzd8 [CellCall, SignaLink3, Wang, connectomeDB2020; PMID 10097073, 23331499, 28733458]
A6KCA8 activates Fzd8 [CellCall, CellTalkDB, EMBRACE, Fantom5, HINT, HPMR, HPRD, NetPath, Ramilowski2015, SIGNOR, STRING, Wang, connectomeDB2020, iTALK; PMID 1545408415454080, 15454084, 11448771]
Wnt3a activates Fzd8 [CellCall, CellTalkDB, EMBRACE, Fantom5, NetPath, Ramilowski2015, SIGNOR, STRING, Wang, connectomeDB2020, iTALK; PMID 22303445, 20093360, 22653731]
A6IS66 acts on Fzd8 [CellTalkDB, Fantom5, NetPath, STRING, iTALK; PMID 32196115, 17976036]
Rspo3 acts on Fzd8 [CellTalkDB, Cellinker, EMBRACE, Fantom5, NetPath, Ramilowski2015, STRING, connectomeDB2020, iTALK; PMID 16543246, 17976036]
Ryk activates Fzd8 [CellChatDB-cofactors, HPRD, NetPath, PhosphoPoint, SIGNOR, SPIKE; PMID 15454084, 17035295]
Wnt5a activates Fzd8 [CellCall, CellChatDB, CellTalkDB, EMBRACE, Fantom5, NetPath, Ramilowski2015, STRING, Wang, connectomeDB2020, iTALK; PMID 21518267, 20093360]
Wnt5b activates Fzd8 [CellCall, CellChatDB, NetPath, Wang, connectomeDB2020; PMID 20093360, 26849959]
A0A0G2JZF4 activates Fzd8 [CellCall, CellTalkDB, Fantom5, Ramilowski2015, STRING, Wang, connectomeDB2020, iTALK; PMID 23815780]
A6HJT0 activates Fzd8 [CellCall, Wang, connectomeDB2020; PMID 28733458]
A6I6F2 activates Fzd8 [CellCall, CellChatDB, Wang, connectomeDB2020; PMID 29717114]
A6JVW3 activates Fzd8 [CellCall, Wang, connectomeDB2020; PMID 28733458]
Igfbp4 (Insulin-like growth factor-binding protein 4) acts on Fzd8 [CellTalkDB, Cellinker, EMBRACE, Fantom5, Ramilowski2015, STRING, connectomeDB2020, iTALK; PMID 18528331]
Wnt4 activates Fzd8 [CellCall, CellTalkDB, Wang; PMID 32103204]
Wnt7b activates Fzd8 [CellCall, Wang, connectomeDB2020; PMID 28733458]
Znrf3 inhibits Fzd8 [KEGG-MEDICUS, SIGNOR; PMID 22575959]
Signalling regulators without a cited paper, each activates Fzd8: A6IAP1, A6IB96, A6IE62, A6IER1, Atp6v0d1, Atp6v0d2, Atp6v1d, Atp6v1g1, Atp6v1g2, Atp6v1g3, Atp6v1h, Wnt10b, Wnt2b, Wnt6, Wnt8b, Wnt9a [Wang]; A6J6R2, A6JRM7 [CellChatDB-cofactors]
Signalling regulators without a cited paper, each inhibits Fzd8: A6IW39, A6JHB1, Sfrp2, Sfrp4 [Wang]
Elk1 (ETS domain-containing protein Elk-1) induces transcription of Fzd8 [ExTRI, NTNU.Curated; PMID 15809770]
Binding partners, no direction known: Fzd8 [HINT, NetPath; PMID 28467818, 31086346, 15454084]; Psmd4 [Cui2007, Wang]